Organism: Auxenochlorella protothecoides. Proteins placed by automatic annotation (unreviewed entries).

Other members. Genes: F751_2980 (A0A087SAN5)

Pathway: FAD biosynthesis (cofactor biosynthesis) in Auxenochlorella protothecoides.
